Pathway: Cytoskeleton in muscle cells - Actinocatenispora thailandica
KEGG pathway atl04820
Organism: Actinocatenispora thailandica (Prokaryotes > Bacteria > Actinomycetota > Actinocatenispora)
The steps and any description are KEGG's general ones. This genome's genes are matched to them by orthology.
Class: Cellular Processes > Cell motility

[Genes]
  Athai_01220: hypothetical protein [K06236]
  eno1 (Athai_05090): enolase 1 [K01689; EC 4.2.1.11]
